Pathway: Bacterial secretion system - Dactylosporangium fulvum
KEGG pathway dfu03070
Organism: Dactylosporangium fulvum (Prokaryotes > Bacteria > Actinomycetota > Dactylosporangium)
The steps and any description are KEGG's general ones. This genome's genes are matched to them by orthology.
Class: Environmental Information Processing > Membrane transport

Gram-negative bacteria secrete a wide range of proteins whose functions include biogenesis of organelles, such as pilli and flagella, nutrient acquisition, virulence, and efflux of drugs and other toxins. Six distinct secretion systems have been shown to mediate protein export through the inner and outer membranes of Gram-negative bacteria. These pathways are highly conserved throughout the Gram-negative bacterial species. In Gram-positive bacteria, secreted proteins are commonly translocated across the single membrane by the Sec pathway or the two-arginine (Tat) pathway.

## Genes
- secA2 (Dfulv_11390): accessory Sec system translocase SecA2 [K03070; EC 7.4.2.8]
- secA2 (Dfulv_40140): accessory Sec system translocase SecA2 [K03070; EC 7.4.2.8]
- secA (Dfulv_43055): preprotein translocase subunit SecA [K03070; EC 7.4.2.8]
- secD (Dfulv_37085): preprotein translocase subunit SecD [K03072]
- secF (Dfulv_37080): preprotein translocase subunit SecF [K03074]
- secG (Dfulv_09555): preprotein translocase subunit SecG [K03075]
- secY (Dfulv_44290): preprotein translocase subunit SecY [K03076]
- ffh (Dfulv_07730): signal recognition particle protein [K03106; EC 3.6.5.4]
- ftsY (Dfulv_07705): fused signal recognition particle receptor [K03110]
- tatA (Dfulv_17895): sec-independent protein translocase protein TatA [K03116]
- tatC (Dfulv_17900): sec-independent protein translocase protein TatC [K03118]
- yajC (Dfulv_37090): preprotein translocase subunit YajC [K03210]
- Dfulv_10625: YidC/Oxa1 family membrane protein insertase [K03217]
